Fructose and mannose metabolism - Candidatus Koribacter versatilis
KEGG pathway aba00051
Organism: Candidatus Koribacter versatilis (Prokaryotes > Bacteria > Acidobacteriota > Korobacter)
The steps and any description are KEGG's general ones. This genome's genes are matched to them by orthology.
Class: Metabolism > Carbohydrate metabolism

## GDP-L-Fuc biosynthesis, GDP-Man => GDP-L-Fuc (module M01016, complete in this genome)
(1) GDP-mannose => GDP-4-dehydro-6-deoxy-D-mannose. GDP-mannose <=> GDP-4-dehydro-6-deoxy-D-mannose + H2O (R00888, EC 4.2.1.47). Catalysed by GDPmannose 4,6-dehydratase: Acid345_3814.
(2) GDP-4-dehydro-6-deoxy-D-mannose => GDP-L-fucose. GDP-L-fucose + NADP+ <=> GDP-4-dehydro-6-deoxy-D-mannose + NADPH + H+ (R05692, EC 1.1.1.271). Catalysed by GDP-L-fucose synthase: Acid345_3813.

## GDP-Man biosynthesis, Fru-6P => GDP-Man (module M01000, partly present)
(1) D-Fructose 6-phosphate <=> D-Mannose 6-phosphate. D-Mannose 6-phosphate <=> D-Fructose 6-phosphate (R00772, EC 5.3.1.8). Catalysed by mannose-6-phosphate isomerase: Acid345_0569.
(2) D-Mannose 6-phosphate <=> D-Mannose 1-phosphate. Reaction R01818. No gene is listed for this step.
(3) D-Mannose 1-phosphate => GDP-mannose. GTP + D-Mannose 1-phosphate <=> Diphosphate + GDP-mannose (R00885, EC 2.7.7.13). Catalysed by mannose-1-phosphate guanylyltransferase: Acid345_3938; mannose-1-phosphate guanylyltransferase: Acid345_0570.

## Further reactions
* D-Fructose => D-Fructose 6-phosphate. ATP + D-Fructose <=> ADP + D-Fructose 6-phosphate (R00760, EC 2.7.1.4). Catalysed by fructokinase: Acid345_1054.
* D-Fructose 6-phosphate => D-Fructose 1,6-bisphosphate. ATP + D-Fructose 6-phosphate <=> ADP + D-Fructose 1,6-bisphosphate (R00756, EC 2.7.1.11). Catalysed by 6-phosphofructokinase 1: Acid345_3032; ATP-dependent phosphofructokinase / diphosphate-dependent phosphofructokinase: Acid345_1623, Acid345_4086.
* D-Fructose 1,6-bisphosphate => D-Fructose 6-phosphate. D-Fructose 1,6-bisphosphate + H2O <=> D-Fructose 6-phosphate + Orthophosphate (R00762, EC 3.1.3.11). Catalysed by fructose-1,6-bisphosphatase II / sedoheptulose-1,7-bisphosphatase: Acid345_0609.
* D-Fructose 6-phosphate <=> D-Fructose 1,6-bisphosphate. Diphosphate + D-Fructose 6-phosphate <=> Orthophosphate + D-Fructose 1,6-bisphosphate (R00764, EC 2.7.1.90). Catalysed by ATP-dependent phosphofructokinase / diphosphate-dependent phosphofructokinase: Acid345_1623, Acid345_4086.
* D-Fructose 1,6-bisphosphate <=> D-Glyceraldehyde 3-phosphate. D-Fructose 1,6-bisphosphate <=> Glycerone phosphate + D-Glyceraldehyde 3-phosphate (R01068, EC 4.1.2.13). Catalysed by fructose-bisphosphate aldolase, class II: Acid345_1613.
* D-Glyceraldehyde 3-phosphate <=> Glycerone phosphate (R01015, EC 5.3.1.1). Catalysed by triosephosphate isomerase (TIM): Acid345_2544.
* D-Fructose 1-phosphate <=> Glycerone phosphate + D-Glyceraldehyde (R02568, EC 4.1.2.13). Catalysed by fructose-bisphosphate aldolase, class II: Acid345_1613.
* D-Fructose 1-phosphate => D-Fructose 1,6-bisphosphate. ATP + D-Fructose 1-phosphate <=> ADP + D-Fructose 1,6-bisphosphate (R13203, EC 2.7.1.56). Catalysed by 1-phosphofructokinase: Acid345_0661.
* GDP-mannose => GDP-D-mannuronate. GDP-mannose + H2O + 2 NAD+ <=> GDP-D-mannuronate + 2 NADH + 2 H+ (R00880, EC 1.1.1.132). Catalysed by GDP-mannose 6-dehydrogenase: Acid345_3792.
* Fructan => D-Fructose. Fructan(n+1) + H2O <=> D-Fructose + Fructan(n) (R00879, EC 3.2.1.80). Catalysed by fructan beta-fructosidase: Acid345_3886.
* D-Sorbitol <=> D-Fructose. D-Sorbitol + NAD+ <=> D-Fructose + NADH + H+ (R00875, EC 1.1.1.14). Catalysed by L-iditol 2-dehydrogenase: Acid345_1743, Acid345_1744.
* alpha-D-Glucose <=> D-Fructose (R00878, EC 5.3.1.5). Catalysed by xylose isomerase: Acid345_0903.
* L-Fuculose 1-phosphate => (S)-Lactaldehyde + Glycerone phosphate. L-Fuculose 1-phosphate <=> Glycerone phosphate + (S)-Lactaldehyde (R02262, EC 4.1.2.17). Catalysed by L-fuculose-phosphate aldolase: Acid345_4482.
* D-Allose 6-phosphate <=> D-Allulose 6-phosphate (R09030, EC 5.3.1.6). Catalysed by ribose 5-phosphate isomerase B: Acid345_2809, Acid345_1263.
* D-Mannitol 1-phosphate <=> Mannitol. D-Mannitol 1-phosphate + H2O <=> Mannitol + Orthophosphate (R02167, EC 3.1.3.22). Catalysed by mannitol-1-/sugar-/sorbitol-6-phosphatase: Acid345_3929.

## Modules complete in this genome
* GDP-L-Fuc biosynthesis, GDP-Man => GDP-L-Fuc (M01016)
